7-cyano-7-deazaguanine biosynthesis in Acetobacter tropicalis

Class: Purine metabolism. Proteins placed by automatic annotation (unreviewed entries).

Member: 6-carboxytetrahydropterin synthase (EC 4.1.2.50). Genes: AtDm6_2957 (A0A094ZFH1)
  7,8-dihydroneopterin 3'-triphosphate + H2O = 6-carboxy-5,6,7,8-tetrahydropterin + triphosphate + acetaldehyde + 2 H(+) [RHEA:27966]
Member: 7-carboxy-7-deazaguanine synthase (EC 4.3.99.3). Genes: queE (AtDm6_2959, A0A095AX61)
  6-carboxy-5,6,7,8-tetrahydropterin + H(+) = 7-carboxy-7-carbaguanine + NH4(+) [RHEA:27974]
Member: 7-cyano-7-deazaguanine synthase (EC 6.3.4.20). Genes: queC (AtDm6_2958, A0A094YJ14)
  7-carboxy-7-carbaguanine + NH4(+) + 2 ATP = 7-cyano-7-carbaguanine + 2 AMP + 2 diphosphate + 2 H(+) [RHEA:27982]
